# RNA biosynthesis > RNA polymerase II-dependent transcription > transcription co-activation > TAF module shared with SAGA/TFIId complexes > component TAF9

Organism: Helianthus annuus
Source: MapMan bin assignment (PLAZA 5.0)

Genes assigned to this bin (2):
- HanXRQChr14g0440851
- HanXRQChr09g0262591

Identifier: 15.3.4.1.3
Parent bin: RNA biosynthesis > RNA polymerase II-dependent transcription > transcription co-activation > TAF module shared with SAGA/TFIId complexes
